DTDP-L-rhamnose biosynthesis in Maribacter aquivivus

Class: Carbohydrate biosynthesis. Proteins placed by automatic annotation (unreviewed entries).

Member: dTDP-4-dehydrorhamnose 3,5-epimerase (EC 5.1.3.13). Genes: SAMN04488007_0799 (A0A1M6KII6)
  dTDP-4-dehydro-6-deoxy-alpha-D-glucose = dTDP-4-dehydro-beta-L-rhamnose [RHEA:16969]
Member: dTDP-4-dehydrorhamnose reductase (EC 1.1.1.133). Genes: SAMN04488007_0800 (A0A1M6KII7), SAMN04488007_3040 (A0A1M6SC35)
  dTDP-beta-L-rhamnose + NADP(+) = dTDP-4-dehydro-beta-L-rhamnose + NADPH + H(+) [RHEA:21796]
